MapMan bin: Phytohormone action > auxin > biosynthesis > indole-3-pyruvic acid (IPyA) pathway > flavin-dependent monooxygenase (YUCCA)
Species: Secale cereale
Database: MapMan bin assignment (PLAZA 5.0)
Identifier: 11.2.1.1.2
Parent bin: Phytohormone action > auxin > biosynthesis > indole-3-pyruvic acid (IPyA) pathway

Genes assigned to this bin (30):
GWHGASIY003628, GWHGASIY007073, GWHGASIY010538, GWHGASIY011979, GWHGASIY011980, GWHGASIY011982, GWHGASIY011983, GWHGASIY011984, GWHGASIY011985, GWHGASIY014423, GWHGASIY014635, GWHGASIY015341, GWHGASIY015873, GWHGASIY022038, GWHGASIY022039, GWHGASIY022043, GWHGASIY022044, GWHGASIY022047, GWHGASIY022054, GWHGASIY022055, GWHGASIY022059, GWHGASIY022061, GWHGASIY022373, GWHGASIY022571, GWHGASIY025032,
GWHGASIY026241, GWHGASIY036762, GWHGASIY036766, GWHGASIY037827, GWHGASIY042148
